One subsystem of EMBL GEMs Bordetella parapertussis Bpp5, a genome-scale metabolic model of Bordetella parapertussis Bpp5: 7 reactions and 8 genes.
The model file names no subsystems; reactions are grouped by the subsystem or pathway that their identifiers have in BiGG, VMH, KEGG or MetaCyc, so a group may be only a fragment of its pathway.

reaction | equation | compartment | EC | gene rule | PMID
Isocitrate lyase | Isocitrate -> Glyoxylate + Succinate | cytosol | 4.1.3.1 | YP_006896913.1 | -
Malate synthase | Acetyl-CoA + Glyoxylate + H2O -> Coenzyme A + H+ + L-Malate | cytosol | 2.3.3.9 | YP_006894188.1 | -
Malic enzyme (NADP) | L-Malate + Nicotinamide adenine dinucleotide phosphate -> CO2 + Nicotinamide adenine dinucleotide phosphate - reduced + Pyruvate | cytosol | 1.1.1.40 | YP_006896995.1 | -
Inorganic diphosphatase | H2O + Diphosphate -> H+ + 2 Phosphate | cytosol | 3.6.1.1 | YP_006895219.1 or YP_006895910.1 or YP_006896604.1 | -
Inorganic triphosphatase | H2O + Inorganic triphosphate -> H+ + Phosphate + Diphosphate | cytosol | 3.6.1.25 | YP_006895219.1 or YP_006896604.1 | -
Phosphoenolpyruvate carboxylase | CO2 + H2O + Phosphoenolpyruvate -> H+ + Oxaloacetate + Phosphate | cytosol | 4.1.1.31 | YP_006894480.1 | -
Phosphoenolpyruvate carboxykinase | ATP + Oxaloacetate -> ADP + CO2 + Phosphoenolpyruvate | cytosol | 4.1.1.49 | YP_006896259.1 | -

Subsystem: Anaplerotic Reactions